A KEGG organism pathway
Organism: Pedobacter sp. KBS0701 (Prokaryotes > Bacteria > Bacteroidota > Pedobacter)
Genes are placed on KEGG's reference pathway by orthology. The organism may not use every step.

Reactions:
1,2-Diacyl-sn-glycerol => Phosphatidate. ATP + 1,2-Diacyl-sn-glycerol <=> ADP + Phosphatidate (R02240, EC 2.7.1.107). Catalysed by diacylglycerol kinase (ATP): FFJ24_011630.
Phosphatidylcholine => Choline phosphate + 1,2-Diacyl-sn-glycerol. Phosphatidylcholine + H2O <=> 1,2-Diacyl-sn-glycerol + Choline phosphate (R01312, EC 3.1.4.3). Catalysed by phospholipase C: FFJ24_022015.
sn-Glycerol 3-phosphate <=> Glycerone phosphate. sn-Glycerol 3-phosphate + NAD+ <=> Glycerone phosphate + NADH + H+ (R00842, EC 1.1.1.94). Catalysed by glycerol-3-phosphate dehydrogenase (NAD(P)+): FFJ24_017120.
1-Acyl-sn-glycerol 3-phosphate => Phosphatidate. Phosphatidate + CoA <=> 1-Acyl-sn-glycerol 3-phosphate + Acyl-CoA (R02241, EC 2.3.1.51). Catalysed by 1-acyl-sn-glycerol-3-phosphate acyltransferase: FFJ24_007080, FFJ24_023770.
sn-Glycerol 3-phosphate <=> Glycerone phosphate. sn-Glycerol 3-phosphate + NADP+ <=> Glycerone phosphate + NADPH + H+ (R00844, EC 1.1.1.94). Catalysed by glycerol-3-phosphate dehydrogenase (NAD(P)+): FFJ24_017120.
sn-Glycerol 3-phosphate <=> Glycerone phosphate. sn-Glycerol 3-phosphate + FAD <=> Glycerone phosphate + FADH2 (R00848, EC 1.1.5.3). Catalysed by glycerol-3-phosphate dehydrogenase: FFJ24_007445.
sn-Glycerol 3-phosphate => 1-Acyl-sn-glycerol 3-phosphate. Acyl phosphate + sn-Glycerol 3-phosphate <=> 1-Acyl-sn-glycerol 3-phosphate + Orthophosphate (R12241, EC 2.3.1.275). Catalysed by acyl phosphate:glycerol-3-phosphate acyltransferase: plsY (FFJ24_014775).
Phosphatidylethanolamine => Ethanolamine phosphate + 1,2-Diacyl-sn-glycerol. Phosphatidylethanolamine + H2O <=> 1,2-Diacyl-sn-glycerol + Ethanolamine phosphate (R02052, EC 3.1.4.3). Catalysed by phospholipase C: FFJ24_022015.
Phosphatidylglycerol => 1,2-Diacyl-sn-glycerol + 1,2-Diacyl-sn-glycerol. Phosphatidylglycerol + H2O <=> 1,2-Diacyl-sn-glycerol + sn-Glycerol 3-phosphate (R02027, EC 3.1.4.3). Catalysed by phospholipase C: FFJ24_022015.

The pathway described above: Glycerophospholipid metabolism - Pedobacter sp. KBS0701
KEGG pathway pek00564
Class: Metabolism > Lipid metabolism

Modules complete in this genome:
Phosphatidylethanolamine (PE) biosynthesis, PA => PS => PE (M00093)
